Pantothenate and CoA biosynthesis - Vibrio japonicus
KEGG pathway vjp00770
Organism: Vibrio japonicus (Prokaryotes > Bacteria > other Gammaproteobacteria > Vibrio)
Genes are placed on KEGG's reference pathway by orthology. The organism may not use every step.
Class: Metabolism > Metabolism of cofactors and vitamins

Coenzyme A biosynthesis, pantothenate => CoA (module M00120, complete in this genome)
Step 1: Pantothenate => D-4'-Phosphopantothenate. ATP + Pantothenate <=> ADP + D-4'-Phosphopantothenate (R03018, EC 2.7.1.33). Catalysed by type I pantothenate kinase: coaA (NP165_01205).
Step 2: D-4'-Phosphopantothenate => (R)-4'-Phosphopantothenoyl-L-cysteine. CTP + D-4'-Phosphopantothenate + L-Cysteine <=> CMP + Diphosphate + (R)-4'-Phosphopantothenoyl-L-cysteine (R04231, EC 6.3.2.5). Catalysed by phosphopantothenoylcysteine decarboxylase / phosphopantothenate---cysteine ligase: coaBC (NP165_12535).
Step 3: (R)-4'-Phosphopantothenoyl-L-cysteine => Pantetheine 4'-phosphate. (R)-4'-Phosphopantothenoyl-L-cysteine <=> Pantetheine 4'-phosphate + CO2 (R03269, EC 4.1.1.36). Catalysed by phosphopantothenoylcysteine decarboxylase / phosphopantothenate---cysteine ligase: coaBC.
Step 4: Pantetheine 4'-phosphate <=> Dephospho-CoA. ATP + Pantetheine 4'-phosphate <=> Diphosphate + Dephospho-CoA (R03035, EC 2.7.7.3). Catalysed by pantetheine-phosphate adenylyltransferase: coaD (NP165_12445).
Step 5: Dephospho-CoA => CoA. ATP + Dephospho-CoA <=> ADP + CoA (R00130, EC 2.7.1.24). Catalysed by dephospho-CoA kinase: coaE (NP165_11000).

Pantothenate biosynthesis, valine/L-aspartate => pantothenate (module M00119, partly present)
Step 1: L-Valine <=> 3-Methyl-2-oxobutanoic acid. L-Valine + 2-Oxoglutarate <=> 3-Methyl-2-oxobutanoic acid + L-Glutamate (R01214, EC 2.6.1.42). Catalysed by branched-chain amino acid aminotransferase: ilvE (NP165_00095).
Step 2: 3-Methyl-2-oxobutanoic acid => 2-Dehydropantoate. 5,10-Methylenetetrahydrofolate + 3-Methyl-2-oxobutanoic acid + H2O <=> Tetrahydrofolate + 2-Dehydropantoate (R01226, EC 2.1.2.11). Catalysed by 3-methyl-2-oxobutanoate hydroxymethyltransferase: panB (NP165_10890).
Step 3: 2-Dehydropantoate <=> (R)-Pantoate. (R)-Pantoate + NADP+ <=> 2-Dehydropantoate + NADPH + H+ (R02472, EC 1.1.1.169). Catalysed by 2-dehydropantoate 2-reductase: panE (NP165_03005).
Step 4: New starting compound: L-Aspartate => beta-Alanine. L-Aspartate <=> beta-Alanine + CO2 (R00489, EC 4.1.1.11). Catalysed by aspartate 1-decarboxylase: panP (NP165_05290).
Step 5: (R)-Pantoate + beta-Alanine => Pantothenate. ATP + (R)-Pantoate + beta-Alanine <=> AMP + Diphosphate + Pantothenate (R02473, EC 6.3.2.1). Catalysed by pantoate--beta-alanine ligase: panC (NP165_10895).

Further reactions
  3-Aminopropanal => beta-Alanine. 3-Aminopropanal + NAD+ + H2O <=> beta-Alanine + NADH + H+ (R00904, EC 1.2.1.3). Catalysed by aldehyde dehydrogenase (NAD+): NP165_19630.
  Pantetheine 4'-phosphate <=> Dephospho-CoA. Dephospho-CoA + H2O <=> Pantetheine 4'-phosphate + AMP (R03036, EC 3.6.1.9). Catalysed by nucleoside triphosphate diphosphatase: mazG (NP165_02425).
  CoA + Apo-[acyl-carrier protein] => Acyl-carrier protein + Adenosine 3',5'-bisphosphate. CoA + Apo-[acyl-carrier protein] <=> Adenosine 3',5'-bisphosphate + Acyl-carrier protein (R01625, EC 2.7.8.7). Catalysed by holo-[acyl-carrier protein] synthase: acpS (NP165_02380).
  Acyl-carrier protein => Pantetheine 4'-phosphate + Apo-[acyl-carrier protein]. Acyl-carrier protein + H2O <=> Pantetheine 4'-phosphate + Apo-[acyl-carrier protein] (R01623, EC 3.1.4.14). Catalysed by acyl carrier protein phosphodiesterase: NP165_19820.
  Pyruvate => (S)-2-Acetolactate. (S)-2-Acetolactate + CO2 <=> 2 Pyruvate (R00226, EC 2.2.1.6). Catalysed by acetolactate synthase I/II/III large subunit: ilvG (NP165_00105), NP165_02255; acetolactate synthase I/III small subunit: ilvN (NP165_02260); acetolactate synthase II small subunit: ilvM (NP165_00100).
  (S)-2-Acetolactate => (R)-2,3-Dihydroxy-3-methylbutanoate. (R)-2,3-Dihydroxy-3-methylbutanoate + NADP+ <=> (S)-2-Acetolactate + NADPH + H+ (R04439, EC 1.1.1.86). Catalysed by ketol-acid reductoisomerase: ilvC (NP165_12840).
  (R)-2,3-Dihydroxy-3-methylbutanoate => 3-Methyl-2-oxobutanoic acid. (R)-2,3-Dihydroxy-3-methylbutanoate <=> 3-Methyl-2-oxobutanoic acid + H2O (R04441, EC 4.2.1.9). Catalysed by dihydroxy-acid dehydratase: ilvD (NP165_00090).
  Pantetheine => Pantetheine 4'-phosphate. ATP + Pantetheine <=> ADP + Pantetheine 4'-phosphate (R02971, EC 2.7.1.33). Catalysed by type I pantothenate kinase: coaA.
  N-((R)-Pantothenoyl)-L-cysteine => (R)-4'-Phosphopantothenoyl-L-cysteine. ATP + N-((R)-Pantothenoyl)-L-cysteine <=> ADP + (R)-4'-Phosphopantothenoyl-L-cysteine (R04391, EC 2.7.1.33). Catalysed by type I pantothenate kinase: coaA.

Modules complete in this genome
  Valine/isoleucine biosynthesis, pyruvate => valine / 2-oxobutanoate => isoleucine (M00019)
  Coenzyme A biosynthesis, pantothenate => CoA (M00120)
